One subsystem of EMBL GEMs Corynebacterium genitalium ATCC 33030, a genome-scale metabolic model of Corynebacterium genitalium ATCC 33030: 37 reactions and 14 genes.
The model file names no subsystems; reactions are grouped by the subsystem or pathway that their identifiers have in BiGG, VMH, KEGG or MetaCyc, so a group may be only a fragment of its pathway.

1. Fe-enterobactin transport via ABC system (periplasm), EC 3.6.3.34
   ATP [cytosol] + H2O [cytosol] + Fe-enterobactin [periplasm] => ADP [cytosol] + Fe-enterobactin [cytosol] + H+ [cytosol] + Phosphate [cytosol]

2. Fe-enterobactin reduction (Fe(III)-unloading)
   2 Fe-enterobactin + Reduced FMN => 2 Enterochelin + 2 Fe2+ + FMN + 2 H+  (cytosol)

3. Iron (Fe+2) transport out via proton antiport (periplasm)
   Fe2+ [cytosol] + H+ [periplasm] => H+ [cytosol] + Fe2+ [periplasm]
   Genes: WP_005291555.1

4. Iron (II) transport via ABC system (periplasm)
   ATP [cytosol] + H2O [cytosol] + Fe2+ [periplasm] => ADP [cytosol] + Fe2+ [cytosol] + H+ [cytosol] + Phosphate [cytosol]
   Genes: WP_005286864.1 or WP_005289100.1 or WP_005289190.1

5. Iron (II) transport in via proton symport (periplasm)
   Fe2+ [periplasm] + H+ [periplasm] => Fe2+ [cytosol] + H+ [cytosol]
   Genes: WP_005291533.1

6. Iron (+2) transport in via permease (no H+)
   Fe2+ [periplasm] => Fe2+ [cytosol]
   Genes: WP_005288741.1

7. Ferroxidase, EC 1.16.3.1
   4 Fe2+ + 4 H+ + O2 => 4 Fe3+ + 2 H2O  (periplasm)
   Genes: WP_005291162.1

8. Enterochelin transport (secretion periplasm)
   Enterochelin [periplasm] + H+ [periplasm] => H+ [cytosol] + Enterochelin [extracellular space]

9. Hydrogen sulfide oxidation
   Hydrogen sulfide + 2 O2 => 2 H+ + Sulfate  (cytosol)

10. Mercury (Hg+2) ABC transporter (periplasm)
   ATP [cytosol] + H2O [cytosol] + Hg2+ [cytosol] => ADP [cytosol] + H+ [cytosol] + Phosphate [cytosol] + Hg2+ [periplasm]
   Genes: WP_005290946.1 or WP_005291011.1

11. Mercury (Hg+2) transport out via proton antiport (periplasm)
   Hg2+ [cytosol] + H+ [periplasm] => H+ [cytosol] + Hg2+ [periplasm]
   Genes: WP_005291555.1

12. Potassium transport in via proton symport (periplasm)
   H+ [periplasm] + Potassium [periplasm] => H+ [cytosol] + Potassium [cytosol]
   Genes: WP_005286028.1

13. Magnesium (Mg+2) ABC transporter (ubtake, periplasm), EC 3.6.3.2
   ATP [cytosol] + H2O [cytosol] + Magnesium [periplasm] => ADP [cytosol] + H+ [cytosol] + Magnesium [cytosol] + Phosphate [cytosol]
   Genes: WP_040423436.1

14. Sodium transport out via proton antiport (cytoplasm to periplasm)
   Sodium [cytosol] + H+ [periplasm] => H+ [cytosol] + Sodium [periplasm]
   Genes: WP_005288063.1

15. Ammonia reversible transport (periplasm)
   Ammonium [periplasm] <=> Ammonium [cytosol]
   Genes: none (spontaneous)

16. Nitrite transport in via proton symport, reversible (periplasm)
   H+ [periplasm] + Nitrite [periplasm] <=> H+ [cytosol] + Nitrite [cytosol]
   Genes: WP_005286720.1

17. O2 transport via diffusion (periplasm)
   O2 [periplasm] <=> O2 [cytosol]
   Genes: none (spontaneous)

18. Phosphate transport via ABC system (uptake, periplasm), EC 3.6.3.27
   ATP [cytosol] + H2O [cytosol] + Phosphate [periplasm] => ADP [cytosol] + H+ [cytosol] + 2 Phosphate [cytosol]

19. Salmochelin S4 Fe III transport via ABC system periplasm
   ATP [cytosol] + H2O [cytosol] + Salmochelin-S4-Fe-III [periplasm] => ADP [cytosol] + H+ [cytosol] + Phosphate [cytosol] + Salmochelin-S4-Fe-III [cytosol]

20. Salmochelin S4 Fe III reduction Fe III unloading
   Reduced FMN + 2 Salmochelin-S4-Fe-III => 2 Fe2+ + FMN + 2 H+ + 2 Salmochelin-S4  (cytosol)

21. Salmochelin S4 transport secretion periplasm
   H+ [periplasm] + Salmochelin-S4 [periplasm] => H+ [cytosol] + Salmochelin-S4 [extracellular space]

22. Cadmium (Cd+2) ABC transporter (periplasm), EC 3.6.3.46
   ATP [cytosol] + Cadmium [cytosol] + H2O [cytosol] => ADP [cytosol] + H+ [cytosol] + Phosphate [cytosol] + Cadmium [periplasm]
   Genes: WP_005290946.1 or WP_005291011.1

23. Cadmium (+2) transport in via permease (no H+)
   Cadmium [periplasm] => Cadmium [cytosol]
   Genes: WP_005288741.1

24. Cadmium (Cd+2) transport out via proton antiport (periplasm)
   Cadmium [cytosol] + H+ [periplasm] => H+ [cytosol] + Cadmium [periplasm]
   Genes: WP_005290428.1 or WP_005291555.1

25. Cobalt (Co+2) ABC transporter (periplasm)
   ATP [cytosol] + Co2+ [cytosol] + H2O [cytosol] => ADP [cytosol] + H+ [cytosol] + Phosphate [cytosol] + Co2+ [periplasm]
   Genes: WP_005290946.1 or WP_005291011.1

26. Cobalt transport in via permease (no H+)
   Co2+ [periplasm] => Co2+ [cytosol]
   Genes: WP_005288741.1

27. Cobalt (Co+2) transport out via proton antiport (periplasm)
   Co2+ [cytosol] + H+ [periplasm] => H+ [cytosol] + Co2+ [periplasm]
   Genes: WP_005290428.1 or WP_005291555.1

28. Copper (Cu+2) ABC transporter (periplasm), EC 3.6.3.4
   ATP [cytosol] + Cu2+ [cytosol] + H2O [cytosol] => ADP [cytosol] + H+ [cytosol] + Phosphate [cytosol] + Cu2+ [periplasm]
   Genes: WP_005290946.1 or WP_005291011.1

29. Copper transport in via permease (no H+)
   Cu2+ [periplasm] => Cu2+ [cytosol]
   Genes: WP_005288741.1

30. Manganese (Mn+2) transport out via proton antiport (periplasm)
   Mn2+ [cytosol] + H+ [periplasm] => H+ [cytosol] + Mn2+ [periplasm]
   Genes: WP_005290428.1 or WP_005291555.1

31. Manganese transport in via permease (no H+)
   Mn2+ [periplasm] => Mn2+ [cytosol]
   Genes: WP_005288741.1

32. Nickle (Ni+2) ABC transporter (periplasm), EC 3.6.3.24
   ATP [cytosol] + H2O [cytosol] + Nickel [cytosol] => ADP [cytosol] + H+ [cytosol] + Phosphate [cytosol] + Nickel [periplasm]
   Genes: WP_005290946.1 or WP_005291011.1

33. Nickel (+2) transport in via permease (no H+)
   Nickel [periplasm] => Nickel [cytosol]

34. Nickle (Ni+2) transport out via proton antiport (periplasm)
   Nickel [cytosol] + H+ [periplasm] => H+ [cytosol] + Nickel [periplasm]
   Genes: WP_005290428.1 or WP_005291555.1

35. Zinc (Zn+2) ABC transporter, efflux (periplasm), EC 3.6.3.5
   ATP [cytosol] + H2O [cytosol] + Zinc [cytosol] => ADP [cytosol] + H+ [cytosol] + Phosphate [cytosol] + Zinc [periplasm]
   Genes: WP_005290946.1 or WP_005291011.1

36. Zinc transport in via permease (no H+)
   Zinc [periplasm] => Zinc [cytosol]
   Genes: WP_005288741.1

37. Zinc (Zn+2) transport out via proton antiport (periplasm)
   Zinc [cytosol] + H+ [periplasm] => H+ [cytosol] + Zinc [periplasm]
   Genes: WP_005290428.1 or WP_005291555.1

Genes: WP_005290946.1, WP_005291011.1, WP_005290428.1, WP_005291555.1, WP_005288741.1, WP_005286864.1, WP_005289100.1, WP_005289190.1, WP_005291533.1, WP_005291162.1, WP_005286028.1, WP_040423436.1, WP_005288063.1, WP_005286720.1

Subsystem: Inorganic Ion Transport and Metabolism